Porphyrin metabolism - Clavibacter zhangzhiyongii
KEGG pathway czh00860
Organism: Clavibacter zhangzhiyongii (Prokaryotes > Bacteria > Actinomycetota > Clavibacter)
Derived from the reference map by orthology, which does not show that the pathway is active here.
Class: Metabolism > Metabolism of cofactors and vitamins

Porphyrins are a group of chemical compounds with the backbone ring structure consisting of four linked pyrrole units. Metal complexes of porphyrins, as well as those of corrinoids with the one-carbon shorter ring structure, play important biological roles. They include iron-containing heme, magnesium-containing chlorophyll, nickel-containing coenzyme F430 and cobalt-containing cobamide (such as vitamin B12 coenzyme) as shown in this map.

## Heme biosynthesis, plants and bacteria, glutamate => heme (module M00121, partly present)
1) L-Glutamate => L-Glutamyl-tRNA(Glu). tRNA(Glu) + L-Glutamate + ATP <=> L-Glutamyl-tRNA(Glu) + Diphosphate + AMP (R05578, EC 6.1.1.17). Catalysed by glutamyl-tRNA synthetase: H9X71_05180.
2) L-Glutamyl-tRNA(Glu) => (S)-4-Amino-5-oxopentanoate. L-Glutamyl-tRNA(Glu) + NADPH + H+ <=> (S)-4-Amino-5-oxopentanoate + tRNA(Glu) + NADP+ (R04109, EC 1.2.1.70). Catalysed by glutamyl-tRNA reductase: H9X71_02570.
3) (S)-4-Amino-5-oxopentanoate => 5-Aminolevulinate. 5-Aminolevulinate <=> (S)-4-Amino-5-oxopentanoate (R02272, EC 5.4.3.8). Catalysed by glutamate-1-semialdehyde 2,1-aminomutase: H9X71_02635.
4) 5-Aminolevulinate => Porphobilinogen. 2 5-Aminolevulinate <=> Porphobilinogen + 2 H2O (R00036, EC 4.2.1.24). Catalysed by porphobilinogen synthase: hemB (H9X71_02630).
5) Porphobilinogen => Hydroxymethylbilane. 4 Porphobilinogen + H2O <=> Hydroxymethylbilane + 4 Ammonia (R00084, EC 2.5.1.61). Catalysed by hydroxymethylbilane synthase: hemC (H9X71_02620).
6) Hydroxymethylbilane => Uroporphyrinogen III. Hydroxymethylbilane <=> Uroporphyrinogen III + H2O (R03165, EC 4.2.1.75). Catalysed by uroporphyrinogen-III synthase: H9X71_02625.
7) Uroporphyrinogen III => Coproporphyrinogen III. Uroporphyrinogen III <=> Coproporphyrinogen III + 4 CO2 (R03197, EC 4.1.1.37). Catalysed by uroporphyrinogen decarboxylase: hemE (H9X71_02575).
8) Coproporphyrinogen III => Protoporphyrinogen IX. Reaction R03220 or R06895. No gene is listed for this step.
9) Protoporphyrinogen IX => Protoporphyrin. Protoporphyrinogen IX + 3 Oxygen <=> Protoporphyrin + 3 Hydrogen peroxide (R03222, EC 1.3.3.4). Catalysed by protoporphyrinogen/coproporphyrinogen III oxidase: hemG (H9X71_02580).
10) Protoporphyrin => Heme. Protoporphyrin + Fe2+ <=> Heme + 2 H+ (R00310, EC 4.98.1.1). Catalysed by protoporphyrin/coproporphyrin ferrochelatase: H9X71_02615.

## Heme biosynthesis, bacteria, glutamyl-tRNA => coproporphyrin III => heme (module M00926, partly present)
1) L-Glutamyl-tRNA(Glu) => (S)-4-Amino-5-oxopentanoate. Reaction R04109 (H9X71_02570), as in step 2 of module M00121.
2) (S)-4-Amino-5-oxopentanoate => 5-Aminolevulinate. Reaction R02272 (H9X71_02635), as in step 3 of module M00121.
3) 5-Aminolevulinate => Porphobilinogen. Reaction R00036 (hemB), as in step 4 of module M00121.
4) Porphobilinogen => Hydroxymethylbilane. Reaction R00084 (hemC), as in step 5 of module M00121.
5) Hydroxymethylbilane => Uroporphyrinogen III. Reaction R03165 (H9X71_02625), as in step 6 of module M00121.
6) Uroporphyrinogen III => Coproporphyrinogen III. Reaction R03197 (hemE), as in step 7 of module M00121.
7) Coproporphyrinogen III => Coproporphyrin III. Coproporphyrinogen III + 3 Oxygen <=> Coproporphyrin III + 3 Hydrogen peroxide (R04178, EC 1.3.3.15). Catalysed by protoporphyrinogen/coproporphyrinogen III oxidase: hemG.
8) Coproporphyrin III => Fe-coproporphyrin III. Fe-coproporphyrin III + 2 H+ <=> Coproporphyrin III + Fe2+ (R11329, EC 4.99.1.9). Catalysed by protoporphyrin/coproporphyrin ferrochelatase: H9X71_02615.
9) Fe-coproporphyrin III => Heme. Reaction R11522. No gene is listed for this step.

## Further reactions
- Uroporphyrinogen I => Coproporphyrinogen I. Uroporphyrinogen I <=> Coproporphyrinogen I + 4 CO2 (R04972, EC 4.1.1.37). Catalysed by uroporphyrinogen decarboxylase: hemE.
- Heme => Heme O. Heme + H2O + trans,trans-Farnesyl diphosphate <=> Heme O + Diphosphate (R07411, EC 2.5.1.141). Catalysed by heme o synthase: H9X71_08705.
- Heme => Biliverdin + Fe2+. Heme + 6 Reduced ferredoxin + 3 Oxygen + 6 H+ <=> Biliverdin + Fe2+ + CO + 6 Oxidized ferredoxin + 3 H2O (R11579, EC 1.14.15.20). Catalysed by heme oxygenase (biliverdin-producing, ferredoxin): H9X71_02645.

## Other genes on the map
- H9X71_08700: heme
